One subsystem of EMBL GEMs Paenibacillus larvae subsp larvae ATCC 9545, a genome-scale metabolic model of Paenibacillus larvae subsp larvae ATCC 9545: 8 reactions and 5 genes.
The model file names no subsystems; reactions are grouped by the subsystem or pathway that their identifiers have in BiGG, VMH, KEGG or MetaCyc, so a group may be only a fragment of its pathway.

- ATP + CO2 + Ammonium <-> ADP + Carbamoyl phosphate + 2 H+ in the cytosol. Carbamate kinase (EC 2.7.2.2), encoded by WP_036655078.1.
- Cyanate + 3 H+ + Bicarbonate -> 2 CO2 + Ammonium in the cytosol. Cyanate aminohydrolase (EC 4.2.1.104), encoded by WP_051427842.1.
- H+ + Nitrous oxide + Nicotinamide adenine dinucleotide - reduced -> H2O + Nicotinamide adenine dinucleotide + Nitrogen in the cytosol. Nitrous oxide reductase (nadh) (EC 1.7.99.6), encoded by WP_036654333.1.
- Ubiquinol-8 [cytosol] + Nitrate [periplasm] -> Ubiquinone-8 [cytosol] + H2O [periplasm] + Nitrite [periplasm]. Nitrate reductase (Ubiquinol-8), no gene assigned.
- 3 Ubiquinol-8 [cytosol] + 2 H+ [periplasm] + Nitrite [periplasm] -> 3 Ubiquinone-8 [cytosol] + 2 H2O [periplasm] + Ammonium [periplasm]. Nitrite Reductase (Ubiquinole-8, periplasm), no gene assigned.
- Nicotinamide adenine dinucleotide - reduced + 2 Nitric oxide + 2 O2 -> H+ + Nicotinamide adenine dinucleotide + 2 Nitrate in the cytosol. Nitric oxide dioxygenase (EC 1.14.12.17), encoded by WP_036657958.1.
- Nicotinamide adenine dinucleotide phosphate - reduced + 2 Nitric oxide + 2 O2 -> H+ + Nicotinamide adenine dinucleotide phosphate + 2 Nitrate in the cytosol. Nitric oxide dioxygenase (EC 1.14.12.17), encoded by WP_036657958.1.
- 8 H+ + Nitrite + 6 Reduced ferredoxin -> 2 H2O + Ammonium + 6 Oxidized ferredoxin in the cytosol. Ferredoxin-Nitrite Reductase (EC 1.7.7.1), encoded by WP_023483130.1.

Subsystem: Nitrogen metabolism